Organism: Anabarilius grahami. Proteins placed by automatic annotation (unreviewed entries).

Sub-pathway: deamido-NAD(+) from nicotinate D-ribonucleotide
Step 1 of 1: nicotinate-nucleotide adenylyltransferase (EC 2.7.7.18); nicotinamide-nucleotide adenylyltransferase (EC 2.7.7.1). Genes: DPX16_5351 (A0A3N0YD49), DPX16_18230 (A0A3N0YE46), DPX16_20617 (A0A3N0YL33), DPX16_5642 (A0A3N0YRC9)
  nicotinate beta-D-ribonucleotide + ATP + H(+) = deamido-NAD(+) + diphosphate [RHEA:22860]
  beta-nicotinamide D-ribonucleotide + ATP + H(+) = diphosphate + NAD(+) [RHEA:21360]

Sub-pathway: NAD(+) from deamido-NAD(+) (L-Gln route)
Step 1 of 1: NAD(+) synthase (glutamine-hydrolyzing) (EC 6.3.5.1). Genes: DPX16_10359 (A0A3N0Y4W9)
  deamido-NAD(+) + L-glutamine + ATP + H2O = L-glutamate + AMP + diphosphate + NAD(+) + H(+) [RHEA:24384]

Sub-pathway: nicotinamide D-ribonucleotide from 5-phospho-alpha-D-ribose 1-diphosphate and nicotinamide
Step 1 of 1: nicotinamide phosphoribosyltransferase (EC 2.4.2.12). Genes: DPX16_7407 (A0A3N0Z2Y7)
  beta-nicotinamide D-ribonucleotide + diphosphate = 5-phospho-alpha-D-ribose 1-diphosphate + nicotinamide + H(+) [RHEA:16149]

Sub-pathway: quinolinate from L-kynurenine
Step 1 of 3: kynurenine 3-monooxygenase (EC 1.14.13.9). Genes: KMO (DPX16_10038, A0A3N0XWQ6)
  L-kynurenine + NADPH + O2 + H(+) = 3-hydroxy-L-kynurenine + NADP(+) + H2O [RHEA:20545]

Pathway: NAD(+) biosynthesis (cofactor biosynthesis) in Anabarilius grahami.
